MapMan bin: Photosynthesis > CAM/C4 photosynthesis
Species: Zoysia japonica ssp. nagirizaki
Database: MapMan bin assignment (PLAZA 5.0)
Identifier: 1.4
Parent bin: Photosynthesis
Child terms with annotated genes: Photosynthesis > CAM/C4 photosynthesis > phosphoenolpyruvate (PEP) carboxylase activity (11); Photosynthesis > CAM/C4 photosynthesis > NAD-dependent malate dehydrogenase (3)

Photosynthesis > CAM/C4 photosynthesis > phosphoenolpyruvate (PEP) carboxylase activity (11):
- Zjn_sc00007.1.g01470.1.am.mk
- Zjn_sc00007.1.g11950.1.sm.mkhc
- Zjn_sc00008.1.g07820.1.sm.mkhc
- Zjn_sc00009.1.g11350.1.sm.mk
- Zjn_sc00017.1.g00100.1.sm.mkhc
- Zjn_sc00018.1.g00280.1.sm.mkhc
- Zjn_sc00018.1.g00290.1.sm.mkhc
- Zjn_sc00043.1.g00760.1.am.mk
- Zjn_sc00047.1.g01900.1.sm.mkhc
- Zjn_sc00107.1.g01550.1.am.mkhc
- Zjn_sc00174.1.g00200.1.sm.mkhc

Photosynthesis > CAM/C4 photosynthesis > NAD-dependent malate dehydrogenase (3):
Zjn_sc00017.1.g07170.1.sm.mk, Zjn_sc00004.1.g06640.1.am.mk, Zjn_sc00020.1.g05160.1.sm.mkhc
